One subsystem of EMBL GEMs Streptococcus pseudoporcinus LQ 940 04, a genome-scale metabolic model of Streptococcus pseudoporcinus LQ 940 04: 9 reactions and 4 genes.
The model file names no subsystems; reactions are grouped by the subsystem or pathway that their identifiers have in BiGG, VMH, KEGG or MetaCyc, so a group may be only a fragment of its pathway.

reaction | equation | compartment | EC | gene rule | PMID
Arabinose reductase | L-Arabinose + H+ + NADPH <=> NADP+ + L Arabinitol | cytosol | 1.1.1.2, 1.1.1.21 | EL147_RS07935 [WP_007894560_1] | -
Beta glucosidase  cellobiose | H2O + Cellobiose => 2 D-Glucose | extracellular space | 3.2.1.21, 3.2.1.74 | EL147_RS00835 [WP_007891159_1] | -
Beta glucosidase  methyl alpha D glucoside | H2O + Alpha Methyl D glucoside => D-Glucose + Methanol | extracellular space | 3.2.1.21 | EL147_RS00835 [WP_007891159_1] | -
Beta glucosidase | H2O + Beta Methylglucoside => D-Glucose + Methanol | extracellular space | 3.2.1.21 | EL147_RS00835 [WP_007891159_1] | -
FORAMD | H2O + Formamide => Formate + Ammonium | cytosol | 3.5.1.49 | - | -
Glyoxalate carboligase | 2 Glyoxylate + H+ => CO2 + 2 Hydroxy 3 oxopropanoate | cytosol | 4.1.1.47 | spxB [WP_007893399_1] | -
2 hydroxy 3 oxopropionate reductase  NAD | (R)-Glycerate + NAD+ <=> H+ + NADH + 2 Hydroxy 3 oxopropanoate | cytosol | 1.1.1, 1.1.1.60 | - | -
Maltodextrin glucosidase  dextrin | 2 H2O + Dextrin => 2 D-Glucose | cytosol | - | EL147_RS04545 [WP_007895341_1] | -
Succinate dehydrogenase | FADH2 [cytosol] + 2 H+ [extracellular space] + Menaquinone 7 [cytosol] => FAD [cytosol] + 2 H+ [cytosol] + Menaquinol 7 [cytosol] | several | - | - | -

Subsystem: Carbohydrates and related molecules